Protein biosynthesis > translation initiation > Pre-Initiation Complex (PIC) module > eIF2 Met-tRNA binding factor activity > eIF2-regulatory factor (eIF5C)
Medicago truncatula, MapMan bin assignment (PLAZA 5.0)

Identifier: 17.4.1.2.4
Parent bin: Protein biosynthesis > translation initiation > Pre-Initiation Complex (PIC) module > eIF2 Met-tRNA binding factor activity

Genes assigned to this bin (1):
- Medtr7g080110
